(S)-allantoin degradation in Rhizobium terricola

Class: Nitrogen metabolism. Proteins placed by automatic annotation (unreviewed entries).

Sub-pathway: (S)-ureidoglycolate from allantoate (aminidohydrolase route)
Step 1 of 1: allantoicase (EC 3.5.3.4). Genes: alc (HHL25_01840, A0A7Y0ASU1)
  allantoate + H2O = (S)-ureidoglycolate + urea [RHEA:11016]

Not placed at a step:
Member: ureidoglycolate lyase (EC 4.3.2.3). Genes: allA (HHL25_01865, A0A7Y0ASY6)
  (S)-ureidoglycolate = urea + glyoxylate [RHEA:11304]
